Organism: Peucedramus taeniatus. Proteins placed by automatic annotation (unreviewed entries).

Sub-pathway: (R)-mevalonate from acetyl-CoA
Step 2 of 3: hydroxymethylglutaryl-CoA synthase (EC 2.3.3.10). Genes: Hmgcs2 (PEUTAE_R04576, A0A852EYM5), Hmgcs1 (PEUTAE_R02233, A0A852F2H0)
  acetoacetyl-CoA + acetyl-CoA + H2O = (3S)-3-hydroxy-3-methylglutaryl-CoA + CoA + H(+) [RHEA:10188]

Pathway: (R)-mevalonate biosynthesis (metabolic intermediate biosynthesis) in Peucedramus taeniatus.
